MapMan bin: Nucleotide metabolism > deoxynucleotides > biosynthesis > ribonucleoside-diphosphate reductase heterodimer
Species: Glycine max
Database: MapMan bin assignment (MapMan store resource 533)
Identifier: 6.3.1.1
Parent bin: Nucleotide metabolism > deoxynucleotides > biosynthesis
Child terms with annotated genes: Nucleotide metabolism > deoxynucleotides > biosynthesis > ribonucleoside-diphosphate reductase heterodimer > large subunit (3); Nucleotide metabolism > deoxynucleotides > biosynthesis > ribonucleoside-diphosphate reductase heterodimer > small subunit (4)

Nucleotide metabolism > deoxynucleotides > biosynthesis > ribonucleoside-diphosphate reductase heterodimer > large subunit (3):
LOC100791639 LOC547948 LOC548020

Nucleotide metabolism > deoxynucleotides > biosynthesis > ribonucleoside-diphosphate reductase heterodimer > small subunit (4):
LOC100820622 LOC100790224 LOC547521 LOC100779885
